Pathway: Propanoate metabolism - Deinococcus ficus
KEGG pathway dfc00640
Organism: Deinococcus ficus (Prokaryotes > Bacteria > Deinococcota > Deinococcus)
Derived from the reference map by orthology, which does not show that the pathway is active here.
Class: Metabolism > Carbohydrate metabolism

## Propanoyl-CoA metabolism, propanoyl-CoA => succinyl-CoA (module M00741, partly present)
1) Propanoyl-CoA => (S)-Methylmalonyl-CoA. Reaction R01859. No gene is listed for this step.
2) (S)-Methylmalonyl-CoA <=> (R)-Methylmalonyl-CoA. (R)-Methylmalonyl-CoA <=> (S)-Methylmalonyl-CoA (R02765, EC 5.1.99.1). Catalysed by methylmalonyl-CoA/ethylmalonyl-CoA epimerase: DFI_05935.
3) (R)-Methylmalonyl-CoA <=> Succinyl-CoA (R00833, EC 5.4.99.2). Catalysed by methylmalonyl-CoA mutase: DFI_09510; methylmalonyl-CoA mutase, N-terminal domain: DFI_06985; methylmalonyl-CoA mutase, C-terminal domain: DFI_08720.

## Further reactions
Oxaloacetate + Propanoyl-CoA <=> 2-Methylcitrate. 2-Methylcitrate + CoA <=> Propanoyl-CoA + Oxaloacetate + H2O (R00931, EC 2.3.3.5). Catalysed by 2-methylcitrate synthase: DFI_03025.
(Z)-But-2-ene-1,2,3-tricarboxylate <=> (2S,3R)-3-Hydroxybutane-1,2,3-tricarboxylate. (2S,3R)-3-Hydroxybutane-1,2,3-tricarboxylate <=> (Z)-But-2-ene-1,2,3-tricarboxylate + H2O (R04425, EC 4.2.1.99). Catalysed by aconitate hydratase A / 2-methylisocitrate dehydratase: DFI_04820.
(2S,3R)-3-Hydroxybutane-1,2,3-tricarboxylate <=> Succinate. (2S,3R)-3-Hydroxybutane-1,2,3-tricarboxylate <=> Pyruvate + Succinate (R00409, EC 4.1.3.30). Catalysed by isocitrate/methylisocitrate lyase: DFI_05370.
Propanoyl-CoA <=> Propionyladenylate. Propionyladenylate + CoA <=> AMP + Propanoyl-CoA (R00926, EC 6.2.1.1). Catalysed by acetyl-CoA synthetase: DFI_03540, DFI_11615.
Propionyladenylate <=> Propanoate. ATP + Propanoate <=> Diphosphate + Propionyladenylate (R01354, EC 6.2.1.1). Catalysed by acetyl-CoA synthetase: DFI_03540, DFI_11615.
Propanoyl phosphate <=> Propanoyl-CoA. Propanoyl-CoA + Orthophosphate <=> Propanoyl phosphate + CoA (R00921, EC 2.3.1.8). Catalysed by phosphate acetyltransferase: DFI_13025.
Thiamin diphosphate + 2-Oxobutanoate => 2-(alpha-Hydroxypropyl)thiamine diphosphate. 2-Oxobutanoate + Thiamin diphosphate <=> 2-(alpha-Hydroxypropyl)thiamine diphosphate + CO2 (R10996, EC 1.2.4.4). Catalysed by 2-oxoisovalerate dehydrogenase E1 component subunit alpha: DFI_13665; 2-oxoisovalerate dehydrogenase E1 component subunit beta: DFI_13670.
2-(alpha-Hydroxypropyl)thiamine diphosphate + Enzyme N6-(lipoyl)lysine <=> Enzyme N6-(S-propyldihydrolipoyl)lysine + Thiamin diphosphate (R10997, EC 1.2.4.4). Catalysed by 2-oxoisovalerate dehydrogenase E1 component subunit alpha: DFI_13665; 2-oxoisovalerate dehydrogenase E1 component subunit beta: DFI_13670.
Enzyme N6-(S-propyldihydrolipoyl)lysine => Enzyme N6-(dihydrolipoyl)lysine + Propanoyl-CoA. Propanoyl-CoA + Enzyme N6-(dihydrolipoyl)lysine <=> CoA + Enzyme N6-(S-propyldihydrolipoyl)lysine (R10998, EC 2.3.1.168). Catalysed by 2-oxoisovalerate dehydrogenase E2 component (dihydrolipoyl transacylase): DFI_13680.
Enzyme N6-(dihydrolipoyl)lysine => Enzyme N6-(lipoyl)lysine. Enzyme N6-(dihydrolipoyl)lysine + NAD+ <=> Enzyme N6-(lipoyl)lysine + NADH + H+ (R07618, EC 1.8.1.4). Catalysed by dihydrolipoyl dehydrogenase: DFI_02285, DFI_02445.
Propanoate <=> Propanoyl phosphate. ATP + Propanoate <=> ADP + Propanoyl phosphate (R01353, EC 2.7.2.1). Catalysed by acetate kinase: DFI_13030.
Propenoyl-CoA => Propanoyl-CoA. Propanoyl-CoA + NADP+ <=> Propenoyl-CoA + NADPH + H+ (R00919, EC 1.3.1.-). Catalysed by acrylyl-CoA reductase (NADPH): DFI_05400.
beta-Alanine <=> 3-Oxopropanoate. beta-Alanine + 2-Oxoglutarate <=> 3-Oxopropanoate + L-Glutamate (R00908, EC 2.6.1.19). Catalysed by 4-aminobutyrate aminotransferase: DFI_08965.
Acetyl-CoA => Malonyl-CoA. ATP + Acetyl-CoA + HCO3- <=> ADP + Orthophosphate + Malonyl-CoA (R00742, EC 6.4.1.2). Catalysed by acetyl-CoA carboxylase, biotin carboxylase subunit: DFI_00475; acetyl-CoA carboxylase carboxyl transferase subunit alpha: DFI_12150; acetyl-CoA carboxylase carboxyl transferase subunit beta: DFI_12145; acetyl-CoA carboxylase biotin carboxyl carrier protein: DFI_00480.
Malonyl-CoA <=> Acetyl-CoA. Malonyl-CoA + Pyruvate <=> Acetyl-CoA + Oxaloacetate (R00353, EC 2.1.3.1). Catalysed by methylmalonyl-CoA carboxyltransferase 5S subunit: DFI_07770; methylmalonyl-CoA carboxyltransferase 12S subunit: DFI_07760, DFI_07765; methylmalonyl-CoA carboxyltransferase 1.3S subunit: DFI_07755.
(S)-Methylmalonyl-CoA <=> Propanoyl-CoA. (S)-Methylmalonyl-CoA + Pyruvate <=> Propanoyl-CoA + Oxaloacetate (R00930, EC 2.1.3.1). Catalysed by methylmalonyl-CoA carboxyltransferase 5S subunit: DFI_07770.
Succinate <=> Succinyl-CoA. ATP + Succinate + CoA <=> ADP + Orthophosphate + Succinyl-CoA (R00405, EC 6.2.1.5). Catalysed by succinyl-CoA synthetase alpha subunit: DFI_06765; succinyl-CoA synthetase beta subunit: DFI_06760.
Glycerone phosphate => Methylglyoxal. Glycerone phosphate <=> Methylglyoxal + Orthophosphate (R01016, EC 4.2.3.3). Catalysed by methylglyoxal synthase: DFI_12600.
